A KEGG organism pathway
Organism: Hymenobacter canadensis (Prokaryotes > Bacteria > Bacteroidota > Hymenobacter)
Derived from the reference map by orthology, which does not show that the pathway is active here.

Genes:
  O3303_16765: MraY family glycosyltransferase [K02851; EC 2.7.8.33, 2.7.8.35]

This pathway is O-Antigen repeat unit biosynthesis - Hymenobacter canadensis.
KEGG pathway hcw00542
Class: Metabolism > Glycan biosynthesis and metabolism

O-antigen is a repetitive glycan polymer synthesized as the most variable part in the lipopolysaccharide (LPS) biosynthesis (map00541). Structural diversity of O-antigen repeat units results from genetic diversity as summarized here for completely sequenced Escherichia coli genomes, many of which are for pathogenic strains.
